Vancomycin resistance - Faecalibacillus intestinalis
KEGG pathway fit01502
Organism: Faecalibacillus intestinalis (Prokaryotes > Bacteria > other Bacillota > Faecalibacillus)
Genes are placed on KEGG's reference pathway by orthology. The organism may not use every step.
Class: Human Diseases > Drug resistance: antimicrobial

Vancomycin (VCM) is a glycopeptide antibiotic agent that inhibits the synthesis of peptidolgycan in the production of bacterial cell walls. It is active in most Gram-positive bacteria and acts by binding to the D-Ala-D-Ala C-terminus of pentapeptide, thus blocking the addition of subunits to the peptidoglycan backbone. The resistance to VCM was first described among enterococci in the late 1980s in Europe. Subsequently, vancomycin-resistant enteococci (VRE) have been observed in many countries. The genes encoding resistance are carried on plasmids that can tranfer themselves from cell to cell and on tranponsons that can jump from plamids to the chromosome. Up to now, at least six resistance operon types are characterized, namely VanA, VanB, VanC, VanD, VanE and VanG. The VanA and VanB operons are detected on plasmids or in the chromosome, whereas the rest are found in the chromosome. In addition, Streptomyces, which is non-pathogenic, non-glycopeptide-producing actinomycete, also shows high-level resistance to VCM. In Streptomyces, novel genes (vanK and vanJ) are characterized with no counterparts found in the resistance clusters of pathogenic bacteria. The expression of vancomycin resistance pathway is induced by the VanS-VanR two component system, and D-Ala-D-Lac or D-Ala-D-Ser dipsipeptides are formed in place of D-Ala-D-Ala dipeptide. Thus, VCM cannot bind to pentadepsipeptide[D-Lac] or pentadepsipeptide[D-Ser]. The D-Ala-D-Lac variation shows high levels of resistance to VCM, especially in VanA type, wheras the D-Ala-D-Ser variation shows low levels of resistance. The modified pepidoglycan can interact with cross-linking enzymes (PBPs), thus cell wall is successfully formed.

## Genes
  ddl (Fi14EGH31_04430): D-alanine--D-alanine ligase [K01921; EC 6.3.2.4]
  alr (Fi14EGH31_03200): alanine racemase [K01775; EC 5.1.1.1]
  murF (Fi14EGH31_04410): UDP-N-acetylmuramoyl-tripeptide--D-alanyl-D-alanine ligase [K01929; EC 6.3.2.10]
  mraY (Fi14EGH31_05570): phospho-N-acetylmuramoyl-pentapeptide-transferase [K01000; EC 2.7.8.13]
  murG1 (Fi14EGH31_21400): UDP-N-acetylglucosamine--N-acetylmuramyl-(pentapeptide) pyrophosphoryl-undecaprenol N-acetylglucosamine transferase 1 [K02563; EC 2.4.1.227]
  Fi14EGH31_02940: hypothetical protein [K07260; EC 3.4.17.14]
  Fi14EGH31_17880: hypothetical protein [K07260; EC 3.4.17.14]
  Fi14EGH31_27240: hypothetical protein [K07260; EC 3.4.17.14]
